Organism: Homo sapiens
Evidence: text mining, prediction, high-throughput screens or automatic expansion of pathway diagrams; not curated as such by hand

Text-mined or predicted regulation:
1. Transcription factors without a cited paper, each regulates transcription of [this gene product]: CTCF, FOXA1, SPI1, STAT1 [PAZAR, DoRothEA confidence D]

Target: STAG3L2
Identifier: P0CL84
Protein name: Putative STAG3-like protein 2